Organism: Paracoccidioides brasiliensis. Proteins placed by automatic annotation (unreviewed entries).

Member: diacylglycerol O-acyltransferase (EC 2.3.1.20). Genes: PADG_03998 (C1G9R2)
  an acyl-CoA + a 1,2-diacyl-sn-glycerol = a triacyl-sn-glycerol + CoA [RHEA:10868]

Pathway: triacylglycerol biosynthesis (glycerolipid metabolism) in Paracoccidioides brasiliensis.
